Biotin biosynthesis in Paenibacillus rhizosphaerae

Class: Cofactor biosynthesis. Proteins placed by automatic annotation (unreviewed entries).

Sub-pathway: biotin from 7,8-diaminononanoate
Step 2 of 2: biotin synthase (EC 2.8.1.6). Genes: bioB (BK138_19330, A0A1R1ENA7)
  (4R,5S)-dethiobiotin + (sulfur carrier)-SH + 2 reduced [2Fe-2S]-[ferredoxin] + 2 S-adenosyl-L-methionine = (sulfur carrier)-H + biotin + 2 5'-deoxyadenosine + 2 L-methionine + 2 oxidized [2Fe-2S]-[ferredoxin] [RHEA:22060]
